UMP biosynthesis via de novo pathway in Nocardioides scoriae

Class: Pyrimidine metabolism. Proteins placed by automatic annotation (unreviewed entries).

Sub-pathway: (S)-dihydroorotate from bicarbonate
Step 1 of 3: carbamoyl-phosphate synthase (glutamine-hydrolyzing) (EC 6.3.5.5); glutaminase (EC 3.5.1.2). Genes: carA (SAMN04488570_1222, A0A1H1PSH9)
  hydrogencarbonate + L-glutamine + 2 ATP + H2O = carbamoyl phosphate + L-glutamate + 2 ADP + phosphate + 2 H(+) [RHEA:18633]
  L-glutamine + H2O = L-glutamate + NH4(+) [RHEA:15889]
Step 1 of 3: carbamoyl-phosphate synthase (glutamine-hydrolyzing) (EC 6.3.5.5); carbamoyl-phosphate synthase (ammonia) (EC 6.3.4.16). Genes: carB (SAMN04488570_1221, A0A1H1PSG6)
  hydrogencarbonate + L-glutamine + 2 ATP + H2O = carbamoyl phosphate + L-glutamate + 2 ADP + phosphate + 2 H(+) [RHEA:18633]
  hydrogencarbonate + NH4(+) + 2 ATP = carbamoyl phosphate + 2 ADP + phosphate + 2 H(+) [RHEA:18029]
Step 2 of 3: aspartate carbamoyltransferase (EC 2.1.3.2). Genes: pyrB (SAMN04488570_1224, A0A1H1PST7)
  carbamoyl phosphate + L-aspartate = N-carbamoyl-L-aspartate + phosphate + H(+) [RHEA:20013]
Step 3 of 3: dihydroorotase (EC 3.5.2.3). Genes: pyrC (SAMN04488570_1223, A0A1H1PSM9)
  (S)-dihydroorotate + H2O = N-carbamoyl-L-aspartate + H(+) [RHEA:24296]

Sub-pathway: orotate from (S)-dihydroorotate (quinone route)
Step 1 of 1: dihydroorotate dehydrogenase (quinone) (EC 1.3.5.2). Genes: pyrD (SAMN04488570_1220, A0A1H1PSF6)
  (S)-dihydroorotate + a quinone = orotate + a quinol [RHEA:30187]

Sub-pathway: UMP from orotate
Step 1 of 2: orotate phosphoribosyltransferase (EC 2.4.2.10). Genes: pyrE (SAMN04488570_3190, A0A1H1WKZ5)
  orotidine 5'-phosphate + diphosphate = orotate + 5-phospho-alpha-D-ribose 1-diphosphate [RHEA:10380]
Step 2 of 2: orotidine-5'-phosphate decarboxylase (EC 4.1.1.23). Genes: pyrF (SAMN04488570_1219, A0A1H1PS75)
  orotidine 5'-phosphate + H(+) = UMP + CO2 [RHEA:11596]
